# Tyrosine metabolism - Flavobacterium commune
KEGG pathway fcm00350
Organism: Flavobacterium commune (Prokaryotes > Bacteria > Bacteroidota > Flavobacterium)
Derived from the reference map by orthology, which does not show that the pathway is active here.
Class: Metabolism > Amino acid metabolism

Reactions:
L-Tyrosine <=> 3-(4-Hydroxyphenyl)pyruvate. L-Tyrosine + 2-Oxoglutarate <=> 3-(4-Hydroxyphenyl)pyruvate + L-Glutamate (R00734, EC 2.6.1.1, 2.6.1.9). Catalysed by aspartate aminotransferase: BIW12_02920, BIW12_09455; histidinol-phosphate aminotransferase: BIW12_14570.
4-Fumarylacetoacetate => Acetoacetate + Fumarate. Acetoacetate + Fumarate <=> 4-Fumarylacetoacetate + H2O (R01364, EC 3.7.1.2). Catalysed by fumarylacetoacetase: BIW12_14980.
